(R,R)-butane-2,3-diol biosynthesis in Friedmanniomyces simplex

Class: Polyol metabolism. Proteins placed by automatic annotation (unreviewed entries).

Sub-pathway: (R,R)-butane-2,3-diol from pyruvate
Step 2 of 3: acetolactate decarboxylase (EC 4.1.1.5). Genes: B0A55_01744 (A0A4U0XVT0), B0A55_00527 (A0A4U0Y5P1)
  (2S)-2-acetolactate + H(+) = (R)-acetoin + CO2 [RHEA:21580]
